L-homocysteine biosynthesis in Euzebya pacifica

Class: Amino-acid biosynthesis. Proteins placed by automatic annotation (unreviewed entries).

Sub-pathway: L-homocysteine from S-adenosyl-L-homocysteine
Step 1 of 1: adenosylhomocysteinase (EC 3.13.2.1). Genes: ahcY (DVS28_a0832, A0A346XTI6)
  S-adenosyl-L-homocysteine + H2O = L-homocysteine + adenosine [RHEA:21708]
